Protoheme biosynthesis in Legionella donaldsonii

Class: Porphyrin-containing compound metabolism. Proteins placed by automatic annotation (unreviewed entries).

Sub-pathway: protoheme from protoporphyrin-IX
Step 1 of 1: protoporphyrin ferrochelatase (EC 4.98.1.1); coproporphyrin ferrochelatase (EC 4.99.1.9). Genes: hemH (NCTC13292_02345, A0A378J7W6)
  heme b + 2 H(+) = protoporphyrin IX + Fe(2+) [RHEA:22584]
  Fe-coproporphyrin III + 2 H(+) = coproporphyrin III + Fe(2+) [RHEA:49572]

Not placed at a step:
Other members. Genes: hemY (NCTC13292_00547, A0A378J8L1)
